KANSL2: predicted functional interactions
Reactome functional interaction network. Organism: Homo sapiens.

- KANSL2 has a predicted functional interaction (classifier score) with CXXC1 (0.88), FOXK2 (0.88), HCFC2 (0.88), SETD1B (0.88).